Organism: Eucalyptus grandis
Source: MapMan bin assignment (PLAZA 5.0)

Genes assigned to this bin (2):
- LOC104422543 (uncharacterized LOC104422543)
- LOC104432833 (uncharacterized LOC104432833)

MapMan bin: RNA processing > RNA surveillance > mRNA deadenylation-dependent decay > mRNA deadenylation > CCR4-NOT complex > component NOT4
Identifier: 16.4.2.1.2.6
Parent bin: RNA processing > RNA surveillance > mRNA deadenylation-dependent decay > mRNA deadenylation > CCR4-NOT complex
